One subsystem of 16bestgem Desmarestia herbacea MALE, a genome-scale metabolic model of Desmarestia herbacea: 5 reactions and 35 genes.

1. 2-Phospho-D-glycerate hydro-lyase
   2-phospho-D-glycerate <=> phosphoenolpyruvate + H2O  (cytosol)
   Genes: (D_herbacea_M_contig44_10886_1) or (D_herbacea_M_contig217_5759_1) or (D_herbacea_M_contig129_1887_1) or (D_herbacea_M_contig258_6879_1)

2. ATP:pyruvate O2-phosphotransferase
   H+ + phosphoenolpyruvate + ADP => pyruvate + ATP  (cytosol)
   Genes: (D_herbacea_M_contig217_5758_1) or (D_herbacea_M_contig91_15769_1) or (D_herbacea_M_contig152_3025_1) or (D_herbacea_M_contig428_10711_1) or (D_herbacea_M_contig39_9935_1)

3. pyruvate dehydrogenase (NAD+)
   pyruvate + NAD+ + coenzyme A => acetyl-CoA + CO2 + NADH  (cytosol)
   Genes: (D_herbacea_M_contig348_9126_1) or (D_herbacea_M_contig26_6910_1) or (D_herbacea_M_contig39_9913_1) or (D_herbacea_M_contig36_9333_1) or (D_herbacea_M_contig600_13384_1)

4. phosphoglycerate mutase
   2-phospho-D-glycerate <=> 3-phospho-D-glycerate  (cytosol)
   Genes: (D_herbacea_M_contig125_1721_1) or (D_herbacea_M_contig71_14339_1) or (D_herbacea_M_contig61_13448_1 and D_herbacea_M_contig214_5676_1) or (D_herbacea_M_contig114_1230_1) or (D_herbacea_M_contig61_13448_1) or (D_herbacea_M_contig41_10411_1) or (D_herbacea_M_contig100_387_1) or (D_herbacea_M_contig39_9895_1) or (D_herbacea_M_contig25_6683_1) or (D_herbacea_M_contig40_10259_1) or (D_herbacea_M_contig192_4574_1) or (D_herbacea_M_contig125_1741_1)

5. ATP:3-phospho-D-glycerate 1-phosphotransferase
   3-phospho-D-glycerate + ATP <=> 3-phospho-D-glyceroyl phosphate + ADP  (cytosol)
   Genes: (D_herbacea_M_contig6_13335_1) or (D_herbacea_M_contig268_7239_1) or (D_herbacea_M_contig54_12467_1) or (D_herbacea_M_contig216_5733_1) or (D_herbacea_M_contig137_2265_1) or (D_herbacea_M_contig423_10670_1) or (D_herbacea_M_contig4_10080_1) or (D_herbacea_M_contig59_13127_1) or (D_herbacea_M_contig423_10670_1 and D_herbacea_M_contig54_12467_1) or (D_herbacea_M_contig273_7439_1 and D_herbacea_M_contig268_7239_1)

Subsystem: 1-butanol autotrophic biosynthesis (engineered)